RNA processing > pre-mRNA splicing > spliceosome-associated non-snRNP MOS4-associated complex (MAC) > associated components > component MOS2
Lactuca sativa, MapMan bin assignment (PLAZA 5.0)

Identifier: 16.2.5.2.8
Parent bin: RNA processing > pre-mRNA splicing > spliceosome-associated non-snRNP MOS4-associated complex (MAC) > associated components

Genes assigned to this bin (1):
- Lsat_1_v5_gn_6_80001
